Protoporphyrin-IX biosynthesis in Maribacter aurantiacus

Class: Porphyrin-containing compound metabolism. Proteins placed by automatic annotation (unreviewed entries).

Sub-pathway: 5-aminolevulinate from L-glutamyl-tRNA(Glu)
Step 1 of 2: glutamyl-tRNA reductase (EC 1.2.1.70). Genes: hemA (FEK29_00895, A0A5R8M9X3)
  (S)-4-amino-5-oxopentanoate + tRNA(Glu) + NADP(+) = L-glutamyl-tRNA(Glu) + NADPH + H(+) [RHEA:12344]
Step 2 of 2: glutamate-1-semialdehyde 2,1-aminomutase (EC 5.4.3.8). Genes: hemL (FEK29_05085, A0A5R8MC46)
  (S)-4-amino-5-oxopentanoate = 5-aminolevulinate [RHEA:14265]

Sub-pathway: coproporphyrinogen-III from 5-aminolevulinate
Step 1 of 4: porphobilinogen synthase (EC 4.2.1.24). Genes: hemB (FEK29_00925, A0A5R8M9Y3)
  2 5-aminolevulinate = porphobilinogen + 2 H2O + H(+) [RHEA:24064]
Step 4 of 4: uroporphyrinogen decarboxylase (EC 4.1.1.37). Genes: hemE (FEK29_00905, A0A5R8MA39)
  uroporphyrinogen III + 4 H(+) = coproporphyrinogen III + 4 CO2 [RHEA:19865]

Sub-pathway: protoporphyrinogen-IX from coproporphyrinogen-III (AdoMet route)
Step 1 of 1: coproporphyrinogen dehydrogenase (EC 1.3.98.3). Genes: hemN (FEK29_07250, A0A5R8M8T3)
  coproporphyrinogen III + 2 S-adenosyl-L-methionine = protoporphyrinogen IX + 2 5'-deoxyadenosine + 2 L-methionine + 2 CO2 [RHEA:15425]

Sub-pathway: protoporphyrin-IX from protoporphyrinogen-IX
Step 1 of 1. Genes: FEK29_00770 (A0A5R8M9U6)
  protoporphyrinogen IX + 3 A = protoporphyrin IX + 3 AH2 [RHEA:62000]
